EMBL GEMs Francisella tularensis subsp tularensis SCHU S4, a genome-scale metabolic model of Francisella tularensis subsp tularensis SCHU S4: subsystems with one or two reactions
The model file names no subsystems; reactions are grouped by the subsystem or pathway that their identifiers have in BiGG, VMH, KEGG or MetaCyc, so a group may be only a fragment of its pathway.

Fatty Acid Degradation
1. Acyl-CoA dehydrogenase (hexanoyl-CoA), EC 1.3.1.44
   H+ + Trans-Hex-2-enoyl-CoA + NADH -> Hexanoyl-CoA (n-C6:0CoA) + NAD+  (cytosol)
   Genes: YP_170459.3
2. Fatty acid  CoA ligase  tetradecanoate
   ATP + CoA + Tetradecanoate (n-C14:0) -> AMP + Diphosphate + Tetradecanoyl-CoA (n-C14:0CoA)  (cytosol)
   Genes: YP_169937.1

IMP Biosynthesis
1. Phosphoribosylaminoimidazole carboxylase, EC 4.1.1.21
   5-amino-1-(5-phospho-D-ribosyl)imidazole + CO2 <-> 5-amino-1-(5-phospho-D-ribosyl)imidazole-4-carboxylate + H+  (cytosol)
   Genes: YP_169893.1 and YP_169894.1

TCA cycle
1. Pyruvate dehydrogenase (dihydrolipoamide dehydrogenase) reversible, EC 1.8.1.4
   NAD+ + Dihydrolipoamide -> H+ + NADH + Lipoamide  (cytosol)
2. Oxoglutarate dehydrogenase (lipoamide), EC 1.2.4.2
   2-Oxoglutarate + H+ + Lipoamide <-> CO2 + S Succinyldihydrolipoamide  (cytosol)
   Genes: YP_169151.1

Glycerolipid metabolism
1. Alcohol dehydrogenase  glycerol  NADP, EC 1.1.1.72
   D-Glyceraldehyde + H+ + NADPH -> Glycerol + NADP+  (cytosol)
   Genes: YP_169940.1

Purine metabolism
1. Allantoin transport in via proton symport
   Allantoin [extracellular space] + H+ [extracellular space] <-> Allantoin [cytosol] + H+ [cytosol]

cyanophycin metabolism
1. Cyanophycinase
   2 H2O + Cyanophycin (multi-Larginyl-poli [L--aspartic acid]) polimer (n+2) -> L-Arginine + L-Aspartate + Cyanophycin (multi-Larginyl-poli [L--aspartic acid]) polimer (n)  (cytosol)
   Genes: YP_169809.1
2. Cyanophycin sinthetase
   L-Arginine + L-Aspartate + 2 ATP + Cyanophycin (multi-Larginyl-poli [L--aspartic acid]) polimer (n) -> 2 ADP + 2 H+ + 2 Phosphate + Cyanophycin (multi-Larginyl-poli [L--aspartic acid]) polimer (n+2)  (cytosol)
   Genes: YP_170103.1

UTP/CTP de novo Synthesis
1. DHORD3, EC 1.3.3.1
   (S)-Dihydroorotate + Menaquinone 6 <-> Orotate + Menaquinol 6  (cytosol)

Riboflavin metabolism
1. GTP cyclohydrolase II
   GTP + 3 H2O -> Formate + 2 H+ + Diphosphate + 2 5 Diamino 6 hydroxy 4 5 phosphoribosylamino pyrimidine  (cytosol)
   Genes: YP_170579.1
2. Diaminohydroxyphosphoribosylaminopyrimidine deaminase
   H+ + H2O + 2 5 Diamino 6 hydroxy 4 5 phosphoribosylamino pyrimidine -> 5-Amino-6-(5'-phosphoribosylamino)uracil + Ammonium  (cytosol)
   Genes: YP_170577.1

Pyrimidine catabolism
1. Dihydrouracil dehydrogenase (NADP), EC 1.3.1.2
   5,6-dihydrouracil + NADP+ <-> H+ + NADPH + Uracil  (cytosol)
   Genes: YP_169667.1

Methane metabolism
1. Formate dehydrogenase, EC 1.2.1.2
   Formate + NAD+ -> CO2 + NADH  (cytosol)
   Genes: YP_170603.1

Central Metabolism
1. Glycerol-3-phosphate dehydrogenase (FAD), EC 1.1.99.5
   FAD + Glycerol 3-phosphate -> Dihydroxyacetone phosphate + FADH2  (cytosol)
   Genes: YP_169199.1
2. Pyruvate,phosphate dikinase., EC 2.7.9.1
   ATP + Phosphate + Pyruvate -> AMP + H+ + Phosphoenolpyruvate + Diphosphate  (cytosol)
   Genes: YP_169302.1

Putative Transporters
1. D-glucarate transport via proton symport, reversible
   D-Glucarate [extracellular space] + H+ [extracellular space] <-> D-Glucarate [cytosol] + H+ [cytosol]
   Genes: YP_169194.1
2. 4-aminobutyrate/glutamate antiport
   4-Aminobutanoate [cytosol] + L-Glutamate [extracellular space] <-> L-Glutamate [cytosol] + 4-Aminobutanoate [extracellular space]
   Genes: YP_169957.1

DGLU transport
1. D glutamate transport in via proton symport
   H+ [extracellular space] + D-Glutamate [extracellular space] -> D-Glutamate [cytosol] + H+ [cytosol]

Glyoxylate Metabolism
1. Glyoxalate carboligase, EC 4.1.1.47
   2 Glyoxylate + H+ -> 2-Hydroxy-3-oxopropanoate + CO2  (cytosol)

Calvin cycle/Pentose phosphate pathway
1. Glyoxalase I; Ni-dependent, EC 4.4.1.5
   (R)-S-Lactoylglutathione <-> Reduced glutathione + Methylglyoxal  (cytosol)
   Genes: YP_170170.1

Glutathione metabolism
1. Glutathione peridoxase, EC 1.11.1.9
   2 Reduced glutathione + Hydrogen peroxide -> Oxidized glutathione + 2 H2O  (cytosol)
   Genes: YP_169746.1

Butanoate metabolism
1. HCO3 equilibration reaction, EC 4.2.1.1
   CO2 + H2O <-> H+ + Bicarbonate  (cytosol)
   Genes: YP_169615.1 (can also be spontaneous)

Anaplerotic Pathway
1. Lactate dehydrogenase
   Menaquinol 8 + 2 Pyruvate + Dihydrolipoyl carrier protein LarG <-> 2 D-Lactate + Menaquinone 8 + Lipoyl carrier protein LarG  (cytosol)

Respiratory chain
1. LDH D1
   D-Lactate + Menaquinone 6 -> Pyruvate + Menaquinol 6  (cytosol)
   Genes: YP_003097805.1

Glycine, serine and threonine metabolism
1. Dihydrolipoamide dehydrogenase
   NAD+ + Dihydrolipoyl carrier protein LarG -> H+ + NADH + Lipoyl carrier protein LarG  (cytosol)

ATP-driven transport
1. L-lysine transport via ABC system, EC 3.6.3.21
   ATP [cytosol] + H2O [cytosol] + L-Lysine [extracellular space] -> ADP [cytosol] + H+ [cytosol] + L-Lysine [cytosol] + Phosphate [cytosol]
   Genes: YP_170546.1
2. Raffinose transport via ABC system (import)
   ATP [cytosol] + H2O [cytosol] + Raffinose [extracellular space] -> ADP [cytosol] + H+ [cytosol] + Phosphate [cytosol] + Raffinose [cytosol]

Starch and sucrose metabolism
1. Alpha glucosidase, EC 3.2.1.20
   H2O + Maltose -> 2 D-Glucose  (cytosol)
   Genes: YP_169462.1

Nucleotide Metabolism
1. 5-Methylcytosine aminohydrolase, EC 3.5.4.1
   H+ + H2O + 5-Methylcytosine <-> Ammonium + Thymine  (cytosol)
   Genes: YP_169245.1

Vitamins and Cofactor Biosynthesis
1. 2C-methyl-D-erythritol 2,4 cyclodiphosphate dehydratase
   2-C-methyl-D-erythritol 2,4-cyclodiphosphate + H+ + Ferredoxin (reduced form 4:2) -> 1-hydroxy-2-methyl-2-(E)-butenyl 4-diphosphate + H2O + Ferredoxin (oxidized form 4:2)  (cytosol)
   Genes: YP_169628.1
2. Phosphopantothenate-cysteine ligase, EC 6.3.2.5
   D-4'-Phosphopantothenate + CTP + L-Cysteine -> N-((R)-4-Phosphopantothenoyl)-L-cysteine + CDP + H+ + Phosphate  (cytosol)
   Genes: YP_170114.1

Histidine metabolism
1. N-Formyl-L-glutamate amidohydrolase, EC 3.5.1.68
   H2O + N-Formyl-L-glutamate -> Formate + L-Glutamate + 2 H+  (cytosol)
2. Phosphoribosylpyrophosphate synthetase, EC 2.7.6.1
   ATP + Alpha-D-Ribose 5-phosphate <-> AMP + H+ + 5-Phospho-alpha-D-ribose 1-diphosphate  (cytosol)
   Genes: YP_169690.1

Biomass and maintenance functions
1. Nucleoside-triphosphatase (ATP), EC 3.6.4.9
   ATP + H2O -> ADP + H+ + Phosphate  (cytosol)
   Genes: YP_169521.1 or YP_170225.1 or YP_170263.1
2. ATP maintenance requirement, EC 3.6.1.15, 3.6.1.3, 3.6.1.5
   ATP + H2O -> ADP + H+ + Phosphate  (cytosol)
   Genes: none (spontaneous)

Amino Acid Metabolism
1. Pyridoxal-5-phosphate synthase
   Glyceraldehyde 3-phosphate + L-Glutamine + Alpha-D-Ribose 5-phosphate -> L-Glutamate + H+ + 3 H2O + Phosphate + Pyridoxal 5'-phosphate  (cytosol)
   Genes: YP_169546.1 and YP_169547.3
2. Ornithine transacetylase, EC 2.3.1.35
   N2-Acetyl-L-ornithine + L-Glutamate <-> N-Acetyl-L-glutamate + Ornithine  (cytosol)
   Genes: YP_170152.1

Folate biosynthesis
1. PABB, EC 2.6.1.85
   Chorismate + Ammonium -> 4-amino-4-deoxychorismate + H2O  (cytosol)
   Genes: YP_169938.1

Gluconeogenesis
1. Pyruvate dehydrogenase (lipoamide), EC 1.2.4.1
   H+ + Pyruvate + Lipoamide -> CO2 + S-Acetyldihydrolipoamide  (cytosol)
   Genes: YP_170420.1
2. Pyruvate dehydrogenase (dihydrolipoamide) reversible, EC 2.3.1.12
   CoA + S-Acetyldihydrolipoamide <-> Acetyl-CoA + Dihydrolipoamide  (cytosol)

Respiration
1. Polyphosphate kinase
   ATP + Diphosphate -> ADP + Inorganic triphosphate  (cytosol)
   Genes: YP_170487.1
2. Polyphosphate kinase
   ATP + Phosphate -> ADP + Diphosphate  (cytosol)
   Genes: YP_170487.1

Nucleotides and nucleic acids
1. Phosphoribosylaminoimidazole synthetase, EC 6.3.3.1
   ATP + 2-(Formamido)-N1-(5-phospho-D-ribosyl)acetamidine -> ADP + 5-amino-1-(5-phospho-D-ribosyl)imidazole + H+ + Phosphate  (cytosol)
   Genes: YP_169890.1

Starch metabolism
1. Pullulane hydrolysis by alpha-1,6 pullulanase and ?
   399 H2O + Pullulan (n=1200 repeat units, alpha-1,4 and alph-1,6 bounds) -> 400 Maltotriose  (extracellular space)
   Genes: YP_169457.1

Vitamin B6 metabolism
1. Pyridoxine oxidase, EC 1.4.3.5
   O2 + Pyridoxine -> Hydrogen peroxide + Pyridoxal  (cytosol)
   Genes: YP_169749.1

Raffinose Metabolism
1. Raffinose hydrolyzing enzyme, EC 3.2.1.26
   H2O + Raffinose -> D-Fructose + Melibiose  (cytosol)
   Genes: YP_170553.1

Pentose and glucuronate interconversions
1. RBK Dr, EC 2.7.1.16, 2.7.1.47
   ATP + D-Ribulose -> ADP + H+ + D-Ribulose 5-phosphate  (cytosol)

Fructose and mannose metabolism
1. D sorbitol dehydrogenase  D fructose producing, EC 1.1.1.15
   NAD+ + D-Sorbitol -> D-Fructose + H+ + NADH  (cytosol)
   Genes: YP_169550.1

Secondary transporters
1. D sorbitol transport in via proton symport
   H+ [extracellular space] + D-Sorbitol [extracellular space] -> H+ [cytosol] + D-Sorbitol [cytosol]

SUC transport
1. Sucrose transport in via ABC transport
   ATP [cytosol] + H2O [cytosol] + Sucrose [extracellular space] -> ADP [cytosol] + H+ [cytosol] + Phosphate [cytosol] + Sucrose [cytosol]

Sulfur metabolism
1. Sulfite reductase (ferredoxin dependent)
   8 H+ + Sulfite + 3 Ferredoxin (reduced form 4:2) -> 3 H2O + Hydrogen sulfide + 3 Ferredoxin (oxidized form 4:2)  (cytosol)

UREA CYCLE
1. Urease, EC 3.5.1.5
   2 H+ + H2O + Urea -> CO2 + 2 Ammonium  (cytosol)